ABC transporters - Oecophyllibacter saccharovorans
KEGG pathway neh02010
Organism: Oecophyllibacter saccharovorans (Prokaryotes > Bacteria > Alphaproteobacteria > Oecophyllibacter)
Projected from a reference pathway through KEGG orthologs, so not all of it need apply to this organism.
Only part of this genome's gene assignments is listed here.
Class: Environmental Information Processing > Membrane transport

[Interactions and regulation (reference wiring, genes placed by orthology)]
  Orthophosphate is linked to the complex of pstB + pstA + pstC + pstS (relation type not given).
  Capsular polysaccharide is linked to E3E11_06220 [kpsT] (relation type not given).
  Alkanesulfonate is linked to E3E11_04555 [ssuB] (relation type not given).
  Lipopolysaccharide is linked to the complex of lptB + E3E11_00090 [lptG] (relation type not given).
  Heme is linked to the complex of ccmA + ccmB (relation type not given).
  D-Methionine is linked to E3E11_02835 [metN] (relation type not given).
  Phospholipid is linked to the complex of E3E11_03520 [mlaE] + E3E11_02070 [mlaC] (relation type not given).

[Genes]
  pstB (E3E11_04480): phosphate ABC transporter ATP-binding protein PstB [K02036; EC 7.3.2.1]
  pstC (E3E11_04470): phosphate transport system permease protein [K02037]
  pstA (E3E11_04475): phosphate transport system permease protein [K02038]
  pstS (E3E11_03490): phosphate transport system substrate-binding protein [K02040]
  E3E11_03520: ABC transporter permease [K02066]
  E3E11_02835: ATP-binding cassette domain-containing protein [K02071]
  ccmA (E3E11_05885): heme ABC exporter ATP-binding protein CcmA [K02193; EC 7.6.2.5]
  ccmB (E3E11_05880): heme exporter protein B [K02194]
  lptB (E3E11_07255): LPS export ABC transporter ATP-binding protein [K06861; EC 7.5.2.5]
  E3E11_02070: ABC transporter substrate-binding protein [K07323]
  E3E11_06220: ABC transporter ATP-binding protein [K09689; EC 7.6.2.12]
  E3E11_01620: ABC transporter ATP-binding protein [K11085; EC 7.5.2.6]
  E3E11_00090: YjgP/YjgQ family permease [K11720]
  E3E11_04555: ABC transporter ATP-binding protein [K15555; EC 7.6.2.14]
  cydC (E3E11_02805): ATP-binding cassette, subfamily C, bacterial CydC [K16012]
  cydC (E3E11_08315): ATP-binding cassette, subfamily C, bacterial CydC [K16012]
  cydD (E3E11_02800): thiol reductant ABC exporter subunit CydD [K16013]
